# Ubiquinone and other terpenoid-quinone biosynthesis - Amycolatopsis bartoniae
KEGG pathway abar00130
Organism: Amycolatopsis bartoniae (Prokaryotes > Bacteria > Actinomycetota > Amycolatopsis)
Projected from a reference pathway through KEGG orthologs, so not all of it need apply to this organism.
Class: Metabolism > Metabolism of cofactors and vitamins

Ubiquinone (UQ), also called coenzyme Q, and plastoquinone (PQ) are electron carriers in oxidative phosphorylation and photosynthesis, respectively. The quinoid nucleus of ubiquinone is derived from the shikimate pathway; 4-hydroxybenzoate is directly formed from chorismate in bacteria, while it can be formed from either chorismate or tyrosine in yeast. The following biosynthesis of terpenoid moiety involves reactions of prenylation, decarboxylation, and three hydroxylations alternating with three methylations. The order of these reactions are somewhat different between bacteria and yeast. Phylloquinone (vitamin K1), menaquinone (vitamin K2), and tocopherol (vitamin E) are fat-soluble vitamins. Phylloquinone is a compound present in all photosynthetic plants serving as a cofactor for photosystem I-mediated electron transport. Menaquinone is an obligatory component of the electron-transfer pathway in bacteria.

## Menaquinone biosynthesis, chorismate (+ polyprenyl-PP) => menaquinol (module M00116, partly present)
1) Chorismate <=> Isochorismate (R01717, EC 5.4.4.2). Catalysed by isochorismate synthase: AMYBAR_006675.
2) Isochorismate => 2-Succinyl-5-enolpyruvyl-6-hydroxy-3-cyclohexene-1-carboxylate. Isochorismate + 2-Oxoglutarate <=> 2-Succinyl-5-enolpyruvyl-6-hydroxy-3-cyclohexene-1-carboxylate + CO2 (R08165, EC 2.2.1.9). Catalysed by 2-succinyl-5-enolpyruvyl-6-hydroxy-3-cyclohexene-1-carboxylate synthase: menD (AMYBAR_000457).
3) 2-Succinyl-5-enolpyruvyl-6-hydroxy-3-cyclohexene-1-carboxylate => (1R,6R)-6-Hydroxy-2-succinylcyclohexa-2,4-diene-1-carboxylate. Reaction R08166. No gene is listed for this step.
4) (1R,6R)-6-Hydroxy-2-succinylcyclohexa-2,4-diene-1-carboxylate => 2-Succinylbenzoate. 2-Succinylbenzoate + H2O <=> (1R,6R)-6-Hydroxy-2-succinylcyclohexa-2,4-diene-1-carboxylate (R04031, EC 4.2.1.113). Catalysed by o-succinylbenzoate synthase: menC (AMYBAR_001220), menC (AMYBAR_003310), AMYBAR_006793.
5) 2-Succinylbenzoate => 2-Succinylbenzoyl-CoA. ATP + 2-Succinylbenzoate + CoA <=> AMP + Diphosphate + 2-Succinylbenzoyl-CoA (R04030, EC 6.2.1.26). Catalysed by o-succinylbenzoate---CoA ligase: menE (AMYBAR_000455).
6) 2-Succinylbenzoyl-CoA <=> 1,4-Dihydroxy-2-naphthoyl-CoA. 2-Succinylbenzoyl-CoA <=> 1,4-Dihydroxy-2-naphthoyl-CoA + H2O (R07263, EC 4.1.3.36). Catalysed by naphthoate synthase: AMYBAR_000456.
7) 1,4-Dihydroxy-2-naphthoyl-CoA => 1,4-Dihydroxy-2-naphthoate. Reaction R07262. No gene is listed for this step.
8) 1,4-Dihydroxy-2-naphthoate + all-trans-Polyprenyl diphosphate => Demethylmenaquinol. all-trans-Polyprenyl diphosphate + 1,4-Dihydroxy-2-naphthoate <=> Demethylmenaquinol + Diphosphate + CO2 (R10757, EC 2.5.1.74). Catalysed by 1,4-dihydroxy-2-naphthoate polyprenyltransferase: AMYBAR_000453.
9) Demethylmenaquinol => Menaquinol. Demethylmenaquinol + S-Adenosyl-L-methionine <=> Menaquinol + S-Adenosyl-L-homocysteine (R09736, EC 2.1.1.163). Catalysed by demethylmenaquinone methyltransferase / 2-methoxy-6-polyprenyl-1,4-benzoquinol methylase: AMYBAR_000470, AMYBAR_001163.

## Further reactions
- 2-Methoxy-6-all-trans-polyprenyl-1,4-benzoquinol => 5-Methoxy-2-methyl-3-(all-trans-polyprenyl)benzene-1,4-diol. S-Adenosyl-L-methionine + 2-Methoxy-6-all-trans-polyprenyl-1,4-benzoquinol <=> S-Adenosyl-L-homocysteine + 5-Methoxy-2-methyl-3-(all-trans-polyprenyl)benzene-1,4-diol (R09737, EC 2.1.1.201). Catalysed by demethylmenaquinone methyltransferase / 2-methoxy-6-polyprenyl-1,4-benzoquinol methylase: AMYBAR_000470, AMYBAR_001163.
- 4-Hydroxy-3-polyprenylbenzoate => 2-Polyprenylphenol. 2-Polyprenylphenol + CO2 <=> 4-Hydroxy-3-polyprenylbenzoate (R04985, EC 4.1.1.98). Catalysed by flavin prenyltransferase: AMYBAR_006109.
- Phylloquinone => Phylloquinol. Phylloquinone + NADH + H+ <=> Phylloquinol + NAD+ (R03816, EC 1.6.5.2). Catalysed by NAD(P)H dehydrogenase (quinone): wrbA (AMYBAR_002066), AMYBAR_004939, wrbA (AMYBAR_004941); NAD(P)H dehydrogenase (quinone): AMYBAR_002551, AMYBAR_005537.
- Menaquinone => Menaquinol. Menaquinone + H+ + NADH <=> Menaquinol + NAD+ (R02964, EC 1.6.5.2). Catalysed by NAD(P)H dehydrogenase (quinone): wrbA, AMYBAR_004939; NAD(P)H dehydrogenase (quinone): AMYBAR_002551, AMYBAR_005537.
- 2-Polyprenyl-6-methoxy-1,4-benzoquinone + S-Adenosyl-L-methionine <=> 2-Polyprenyl-3-methyl-6-methoxy-1,4-benzoquinone + S-Adenosyl-L-homocysteine (R08774). Catalysed by demethylmenaquinone methyltransferase / 2-methoxy-6-polyprenyl-1,4-benzoquinol methylase: AMYBAR_000470, AMYBAR_001163.
